S-adenosyl-L-methionine biosynthesis in Thermogemmata fonticola

Class: Amino-acid biosynthesis. Proteins placed by automatic annotation (unreviewed entries).

Sub-pathway: S-adenosyl-L-methionine from L-methionine
Step 1 of 1: methionine adenosyltransferase (EC 2.5.1.6). Genes: metK (H0921_13370, A0A7V8VFV0)
  L-methionine + ATP + H2O = S-adenosyl-L-methionine + phosphate + diphosphate [RHEA:21080]
